One subsystem of Gut microbiome atlas model msp_0470, a genome-scale metabolic model of unclassified Prevotellaceae (metagenomic species pangenome msp_0470): 12 reactions.
The model file names no subsystems; reactions are grouped by the subsystem or pathway that their identifiers have in BiGG, VMH, KEGG or MetaCyc, so a group may be only a fragment of its pathway.

1. 2-Acetolactate pyruvate-lyase (carboxylating), EC 2.2.1.6, 4.1.3.18
   2 Pyruvate + H+ => CO2 + ALCTT  (cytosol)

2. 2,3-Dihydroxy-3-methylbutanoate:NADP+ oxidoreductase (isomerizing), EC 1.1.1.86
   NADPH + H+ + ALCTT => NADP + 2,3-Dihydroxy-isovalerate  (cytosol)

3. 2,3-Dihydroxy-3-methylbutanoate hydro-lyase, EC 4.2.1.9
   2,3-Dihydroxy-isovalerate => H2O + 3-Methyl-2-oxobutanoate  (cytosol)

4. 5,10-Methylenetetrahydrofolate:3-methyl-2-oxobutanoate, EC 2.1.2.11
   H2O + 3-Methyl-2-oxobutanoate + 5-10-Methylenetetrahydrofolate <=> Tetrahydrofolate + 2-Dehydropantoate  (cytosol)

5. ATP:pantothenate 4'-phosphotransferase, EC 2.7.1.33, 2.7.1.34
   ATP + Pantetheine => ADP + Phosphopantetheine  (cytosol)

6. ATP:pantetheine-4'-phosphate adenylyltransferase, EC 2.7.7.3
   ATP + Phosphopantetheine <=> PPi + Dephospho-CoA  (cytosol)

7. ATP:dephospho-CoA 3'-phosphotransferase, EC 2.7.1.24
   ATP + Dephospho-CoA => ADP + CoA  (cytosol)

8. ATP:pantothenate 4'-phosphotransferase, EC 2.7.1.33
   ATP + N-Pantothenoylcysteine <=> ADP + (R)-4'-Phosphopantothenoyl-L-cysteine  (cytosol)

9. N-[(R)-4'-Phosphopantothenoyl]-L-cysteine carboxy-lyase, EC 4.1.1.36
   H+ + (R)-4'-Phosphopantothenoyl-L-cysteine => CO2 + Phosphopantetheine  (cytosol)

10. CoA:apo-[acyl-carrier-protein] pantetheinephosphotransferase, EC 2.7.8.7
   CoA + apo-ACP => Adenosine 3-5-bisphosphate + ACP  (cytosol)

11. ATP:pantothenate 4'-phosphotransferase, EC 2.7.1.33
   ATP + PAN => ADP + 4-phosphopantothenate  (cytosol)

12. phosphopantothenate-cysteine ligase, EC 6.3.2.5
   CTP + L-Cysteine + 4-phosphopantothenate => PPi + CMP + (R)-4'-Phosphopantothenoyl-L-cysteine  (cytosol)

Subsystem: Pantothenate and CoA biosynthesis